Aromatic Compound degradation in Devosia lucknowensis L15
Subsystem of EMBL GEMs Devosia lucknowensis L15, a genome-scale metabolic model of Devosia lucknowensis L15. It holds 3 reactions and 1 gene.
The model file names no subsystems; reactions are grouped by the subsystem or pathway that their identifiers have in BiGG, VMH, KEGG or MetaCyc, so a group may be only a fragment of its pathway.

1. Benzoate CoA ligase, EC 6.2.1.25
   ATP + CoA + 4 H+ + Benzoate -> AMP + Diphosphate + Benzoyl-CoA  (cytosol)

2. Benzoylsuccinyl-CoA thiolase
   CoA + 4 H+ + O-Succinylbenzoyl-CoA <-> Succinyl-CoA + Benzoyl-CoA  (cytosol)

3. VNDH 2, EC 1.2.1.64
   H2O + NAD+ + 4-Hydroxybenzaldehyde -> 4-Hydroxybenzoate + 2 H+ + NADH  (cytosol)
   Genes: WP_086471071.1